Threonine biosynthesis in Blautia hansenii DSM 20583

Genome GCF_002222595.2 (Clostridia); 1 of 3 orthologous groups present.

- ThrC, Threonine synthase (COG0498; EC 4.2.3.1): CGC63_RS06295 (WP_089438675.1, 495 aa)
  O-phospho-L-homoserine + H2O = L-threonine + phosphate
Not found in this genome: ThrB (COG0083), SrkA (COG2334)
